# Nutrient uptake > nitrogen assimilation > ammonium assimilation > glutamate synthase activities > NADH-dependent glutamate synthase (NADH-GOGAT)

Organism: Glycine max
Source: MapMan bin assignment (PLAZA 5.0)

Genes assigned to this bin (4):
- LOC100784900 (glutamate synthase [NADH], amyloplastic)
- LOC100809905 (glutamate synthase [NADH], amyloplastic)
- LOC100815931 (glutamate synthase [NADH], amyloplastic)
- LOC100819513 (glutamate synthase [NADH], amyloplastic)

Identifier: 25.1.4.2.2
Parent bin: Nutrient uptake > nitrogen assimilation > ammonium assimilation > glutamate synthase activities
